One subsystem of EMBL GEMs Friedmanniella sagamiharensis DSM 21743, a genome-scale metabolic model of Friedmanniella sagamiharensis DSM 21743: 3 reactions and 2 genes.
The model file names no subsystems; reactions are grouped by the subsystem or pathway that their identifiers have in BiGG, VMH, KEGG or MetaCyc, so a group may be only a fragment of its pathway.

- ATP + 2 H+ + 2-Dehydro-D-gluconate → ADP + 6-Phospho-2-dehydro-D-gluconate in the cytosol. Dehydrogluconokinase (EC 2.7.1.13), encoded by WP_091075159.1.
- Nicotinamide adenine dinucleotide phosphate - reduced + 6-Phospho-2-dehydro-D-gluconate ⇌ 6-Phospho-D-gluconate + 2 H+ + Nicotinamide adenine dinucleotide phosphate in the cytosol. Phosphogluconate 2 dehydrogenase (EC 1.1.1.43), encoded by WP_091080108.1.
- Flavin adenine dinucleotide oxidized [cytosol] + D-Gluconate [periplasm] ⇌ Flavin adenine dinucleotide reduced [cytosol] + 2-Dehydro-D-gluconate [periplasm]. GADktpp (EC 1.1.99.3), no gene assigned.

Genes: WP_091075159.1, WP_091080108.1

Subsystem: Glycolysis